Organism: Citrus clementina
Source: MapMan bin assignment (PLAZA 5.0)

Genes assigned to this bin (1):
- LOC18037520 (uncharacterized LOC18037520)

MapMan bin: Cell cycle organisation > mitosis and meiosis > chromatin condensation > condensin II complex > component CAP-G2
Identifier: 13.3.1.3.2
Parent bin: Cell cycle organisation > mitosis and meiosis > chromatin condensation > condensin II complex
